Organism: Saccharomyces cerevisiae S288C

Components:
GSY1 (Glycogen [starch] synthase isoform 1, UniProt P23337)
GSY2 (Glycogen [starch] synthase isoform 2, UniProt P27472)
GLG2 (Glycogenin-2, UniProt P47011)

Evidence: machine learning method evidence used in automatic assertion (ECO:0008004)

Complex: Predicted complex GLG2-GSY1-GSY2
Complex Portal accession: CPX-26964